Organism: Acer truncatum
Source: MapMan bin assignment (PLAZA 5.0)

Reader protein (5):
Atru.chr4.2226, Atru.chr7.1218, Atru.chr4.2225, Atru.chr7.2393, Atru.chr2.857

Ribonuclease (2):
Atru.chr8.2425, Atru.chr11.1965

Type-1A topoisomerase (1):
Atru.chr3.1773

Plastidial hybrid helicase (1):
Atru.chr5.1705

MapMan bin: RNA biosynthesis > RNA polymerase II-dependent transcription > transcription termination > R-loop removal
Identifier: 15.3.6.2
Parent bin: RNA biosynthesis > RNA polymerase II-dependent transcription > transcription termination
Child terms with annotated genes: RNA biosynthesis > RNA polymerase II-dependent transcription > transcription termination > R-loop removal > R-loop reader protein (ALBA1/2) (5); RNA biosynthesis > RNA polymerase II-dependent transcription > transcription termination > R-loop removal > ribonuclease (RNH1) (2); RNA biosynthesis > RNA polymerase II-dependent transcription > transcription termination > R-loop removal > type-1A topoisomerase (TOP3b) (1); RNA biosynthesis > RNA polymerase II-dependent transcription > transcription termination > R-loop removal > plastidial DNA:RNA hybrid helicase (RHON1) (1)
